# Pentose and glucuronate interconversions - Shewanella psychropiezotolerans
KEGG pathway spsh00040
Organism: Shewanella psychropiezotolerans (Prokaryotes > Bacteria > other Gammaproteobacteria > Shewanella)
The steps and any description are KEGG's general ones. This genome's genes are matched to them by orthology.
Only part of this genome's gene assignments is listed here.
Class: Metabolism > Carbohydrate metabolism

Reactions:
- UDP-glucose <=> UDP-glucuronate. UDP-glucose + H2O + 2 NAD+ <=> UDP-glucuronate + 2 NADH + 2 H+ (R00286, EC 1.1.1.22). Catalysed by UDPglucose 6-dehydrogenase: FM037_10010.
- D-Glucose 1-phosphate => UDP-glucose. UTP + D-Glucose 1-phosphate <=> Diphosphate + UDP-glucose (R00289, EC 2.7.7.9). Catalysed by UTP--glucose-1-phosphate uridylyltransferase: galU (FM037_10060).
- 2,5-Dioxopentanoate => 2-Oxoglutarate. 2,5-Dioxopentanoate + NADP+ + H2O <=> 2-Oxoglutarate + NADPH + H+ (R00264, EC 1.2.1.26). Catalysed by 2,5-dioxopentanoate dehydrogenase: FM037_11250.
- D-Ribulose 5-phosphate <=> D-Xylulose 5-phosphate (R01529, EC 5.1.3.1). Catalysed by ribulose-phosphate 3-epimerase: FM037_01610.
